Pyruvate fermentation to lactate in Armadillidium nasatum

Class: Fermentation. Proteins placed by automatic annotation (unreviewed entries).

Sub-pathway: (S)-lactate from pyruvate
Step 1 of 1: L-lactate dehydrogenase (EC 1.1.1.27). Genes: ImpL3 (Anas_07911, A0A5N5SK55)
  (S)-lactate + NAD(+) = pyruvate + NADH + H(+) [RHEA:23444]
